Isopentenyl diphosphate biosynthesis via DXP pathway in Parvularcula dongshanensis

Class: Isoprenoid biosynthesis. Proteins placed by automatic annotation (unreviewed entries).

Sub-pathway: isopentenyl diphosphate from 1-deoxy-D-xylulose 5-phosphate
Step 1 of 6: 1-deoxy-D-xylulose-5-phosphate reductoisomerase (EC 1.1.1.267). Genes: dxr (GGQ59_001141, A0A840I1K0)
  2-C-methyl-D-erythritol 4-phosphate + NADP(+) = 1-deoxy-D-xylulose 5-phosphate + NADPH + H(+) [RHEA:13717]
Step 3 of 6: 4-(cytidine 5'-diphospho)-2-C-methyl-D-erythritol kinase (EC 2.7.1.148). Genes: ispE (GGQ59_002576, A0A840I6G0)
  4-CDP-2-C-methyl-D-erythritol + ATP = 4-CDP-2-C-methyl-D-erythritol 2-phosphate + ADP + H(+) [RHEA:18437]
Step 4 of 6: 2-C-methyl-D-erythritol 2,4-cyclodiphosphate synthase (EC 4.6.1.12); 2-C-methyl-D-erythritol 4-phosphate cytidylyltransferase (EC 2.7.7.60). Genes: ispDF (GGQ59_001450, A0A840I1N5)
  4-CDP-2-C-methyl-D-erythritol 2-phosphate = 2-C-methyl-D-erythritol 2,4-cyclic diphosphate + CMP [RHEA:23864]
  2-C-methyl-D-erythritol 4-phosphate + CTP + H(+) = 4-CDP-2-C-methyl-D-erythritol + diphosphate [RHEA:13429]
Step 5 of 6: (E)-4-hydroxy-3-methylbut-2-enyl-diphosphate synthase (flavodoxin) (EC 1.17.7.3). Genes: ispG (GGQ59_001104, A0A840I312)
  (2E)-4-hydroxy-3-methylbut-2-enyl diphosphate + oxidized [flavodoxin] + H2O + 2 H(+) = 2-C-methyl-D-erythritol 2,4-cyclic diphosphate + reduced [flavodoxin] [RHEA:43604]
Step 6 of 6: 4-hydroxy-3-methylbut-2-enyl diphosphate reductase (EC 1.17.7.4). Genes: ispH (GGQ59_000309, A0A840HZ08)
  dimethylallyl diphosphate + 2 oxidized [2Fe-2S]-[ferredoxin] + H2O = (2E)-4-hydroxy-3-methylbut-2-enyl diphosphate + 2 reduced [2Fe-2S]-[ferredoxin] + 2 H(+) [RHEA:24825]
  isopentenyl diphosphate + 2 oxidized [2Fe-2S]-[ferredoxin] + H2O = (2E)-4-hydroxy-3-methylbut-2-enyl diphosphate + 2 reduced [2Fe-2S]-[ferredoxin] + 2 H(+) [RHEA:24488]
